EMBL GEMs Defluviimonas alba cai42: Aromatic Compound degradation
Organism: Defluviimonas alba cai42
5 reactions and 2 genes.
The model file names no subsystems; reactions are grouped by the subsystem or pathway that their identifiers have in BiGG, VMH, KEGG or MetaCyc, so a group may be only a fragment of its pathway.

1. Benzoylsuccinyl-CoA thiolase
   CoA + 4 H+ + O-Succinylbenzoyl-CoA <-> Succinyl-CoA + Benzoyl-CoA  (cytosol)

2. Succinyl:benzoate CoA transferase
   4 H+ + Succinyl-CoA + Benzoate <-> Succinate + Benzoyl-CoA  (cytosol)
   Genes: WP_066819372.1

3. Succinyl:4-hydroxybenzoate CoA transferase
   4-Hydroxybenzoate + Succinyl-CoA <-> Succinate + 4 hydroxybenoyl CoA  (cytosol)
   Genes: WP_066819372.1

4. Benzaldehyde dehydrogenase, EC 1.2.1.29
   H2O + NAD+ + Benzaldehyde -> 2 H+ + NADH + Benzoate  (cytosol)
   Genes: WP_066809563.1

5. VNDH 2, EC 1.2.1.64
   H2O + NAD+ + 4-Hydroxybenzaldehyde -> 4-Hydroxybenzoate + 2 H+ + NADH  (cytosol)
   Genes: WP_066809563.1

Genes: WP_066809563.1, WP_066819372.1